Archaeosine-tRNA biosynthesis in Acidiplasma aeolicum

Class: tRNA modification. Proteins placed by automatic annotation (unreviewed entries).

Member: tRNA-guanine(15) transglycosylase (EC 2.4.2.48). Genes: tgtA (AOG54_02335, A0A0Q0VQL2)
  guanosine(15) in tRNA + 7-cyano-7-carbaguanine = 7-cyano-7-carbaguanosine(15) in tRNA + guanine [RHEA:43164]
